Organism: Hoeflea marina. Proteins placed by automatic annotation (unreviewed entries).

Sub-pathway: CO(2) and NH(3) from urea (urease route)
Step 1 of 1: urease (EC 3.5.1.5). Genes: ureC (DFR52_102406, A0A317PLD6), ureB (DFR52_102402, A0A317PP36), ureA (DFR52_102398, A0A317PS70)
  urea + 2 H2O + H(+) = hydrogencarbonate + 2 NH4(+) [RHEA:20557]

Pathway: urea degradation (nitrogen metabolism) in Hoeflea marina.
